Organism: Rathayibacter toxicus 70137, genome GCF_000875675.1 (Actinomycetota); 16 of 23 orthologous groups of one pathway present.

- AroG2, 3-deoxy-D-arabino-heptulosonate 7-phosphate (DAHP) synthase (COG3200; EC 2.5.1.54): TI83_RS04940 (WP_027691975.1, 445 aa)
  D-erythrose 4-phosphate + phosphoenolpyruvate + H2O = 7-phospho-2-dehydro-3-deoxy-D-arabino-heptonate + phosphate
- AroB, 3-dehydroquinate synthetase (COG0337; EC 4.2.3.4): TI83_RS07175 (WP_027691487.1, 359 aa)
  7-phospho-2-dehydro-3-deoxy-D-arabino-heptonate = 3-dehydroquinate + phosphate
- AroQ, 3-dehydroquinate dehydratase (COG0757; EC 4.2.1.10): TI83_RS09130 (WP_027691784.1, 149 aa)
  3-dehydroquinate = 3-dehydroshikimate + H2O
- AroE, Shikimate 5-dehydrogenase (COG0169; EC 1.1.1.25): TI83_RS07190 (WP_228453211.1, 292 aa)
  shikimate + NADP(+) = 3-dehydroshikimate + NADPH + H(+)
- AroK, Shikimate kinase (COG0703; EC 2.7.1.71): TI83_RS07180 (WP_228453213.1, 221 aa)
  shikimate + ATP = 3-phosphoshikimate + ADP + H(+)
- AroA, 5-enolpyruvylshikimate-3-phosphate synthase (COG0128; EC 2.5.1.19): TI83_RS08545 (WP_027691703.1, 466 aa)
  3-phosphoshikimate + phosphoenolpyruvate = 5-O-(1-carboxyvinyl)-3-phosphoshikimate + phosphate
- AroC, Chorismate synthase (COG0082; EC 4.2.3.5): TI83_RS07185 (WP_027691488.1, 405 aa)
  5-O-(1-carboxyvinyl)-3-phosphoshikimate = chorismate + phosphate
- PheA, Chorismate mutase (COG1605; EC 5.4.99.5): TI83_RS00260 (WP_027692275.1, 106 aa), TI83_RS01390 (WP_052493447.1, 229 aa)
  chorismate = prephenate
- PheA2, Prephenate dehydratase (COG0077; EC 4.2.1.51): TI83_RS02445 (WP_104254178.1, 343 aa)
  prephenate + H(+) = 3-phenylpyruvate + CO2 + H2O
- TyrA, Prephenate dehydrogenase (COG0287; EC 1.3.1.12): TI83_RS04720 (WP_042733987.1, 368 aa)
  prephenate + NAD(+) = 3-(4-hydroxyphenyl)pyruvate + CO2 + NADH
- TrpE, Anthranilate/para-aminobenzoate synthases component I (COG0147): TI83_RS01370 (WP_197069134.1, 573 aa), TI83_RS07365 (WP_051210118.1, 496 aa), TI83_RS07450 (WP_051210128.1, 390 aa), TI83_RS09800 (WP_042734336.1, 624 aa)
- PabA, Anthranilate/para-aminobenzoate synthase component II (glutamine amidotransferase) (COG0512): TI83_RS00850 (WP_231560865.1, 148 aa), TI83_RS01370 (WP_197069134.1, 573 aa), TI83_RS09800 (WP_042734336.1, 624 aa), TI83_RS10870 (WP_082038175.1, 214 aa), TI83_RS11990 (WP_172644886.1, 83 aa)
- TrpD, Anthranilate phosphoribosyltransferase glycosyltransferase domain (COG0547; EC 2.4.2.18): TI83_RS05130 (WP_042734013.1, 352 aa)
  N-(5-phospho-beta-D-ribosyl)anthranilate + diphosphate = 5-phospho-alpha-D-ribose 1-diphosphate + anthranilate
- TrpC, Indole-3-glycerol phosphate synthase (COG0134; EC 4.1.1.48): TI83_RS06985 (WP_027691464.1, 257 aa)
  1-(2-carboxyphenylamino)-1-deoxy-D-ribulose 5-phosphate + H(+) = (1S,2R)-1-C-(indol-3-yl)glycerol 3-phosphate + CO2 + H2O
- TrpA, Tryptophan synthase alpha chain (COG0159; EC 4.2.1.20): TI83_RS06975 (WP_027691462.1, 268 aa)
  (1S,2R)-1-C-(indol-3-yl)glycerol 3-phosphate + L-serine = D-glyceraldehyde 3-phosphate + L-tryptophan + H2O
- TrpB, Tryptophan synthase beta chain (COG0133; EC 4.2.1.20): TI83_RS06980 (WP_042734607.1, 403 aa)
  (1S,2R)-1-C-(indol-3-yl)glycerol 3-phosphate + L-serine = D-glyceraldehyde 3-phosphate + L-tryptophan + H2O
Not found in this genome: AroGA (COG2876), AroG1 (COG0722), AroD (COG0710), AroK2 (COG1685), AroH (COG4401), TrpF (COG0135), TrpB2 (COG1350)

Pathway or system: Aromatic amino acid biosynthesis.
